Organism: Companilactobacillus kimchiensis. Proteins placed by automatic annotation (unreviewed entries).

Sub-pathway: (S)-3-hydroxy-3-methylglutaryl-CoA from (R)-mevalonate
Step 1 of 1: hydroxymethylglutaryl-CoA reductase (EC 1.1.1.88). Genes: IV57_GL001562 (A0A0R2L8W8)
  (R)-mevalonate + 2 NAD(+) + CoA = (3S)-3-hydroxy-3-methylglutaryl-CoA + 2 NADH + 2 H(+) [RHEA:14833]

Pathway: (R)-mevalonate degradation (metabolic intermediate metabolism) in Companilactobacillus kimchiensis.
